Organism: Medicago truncatula. PlantSEED functional roles with their genes and reactions; genes were assigned by protein similarity to curated Arabidopsis enzymes.

NADH dehydrogenase [ubiquinone] (EC 1.6.5.3) mitochondrial-encoded chain 2, ND2
  genes: Medtr2g461800.1, Medtr7g076260.1
  NADH [inside] + 5 H+ [inside] + Ubiquinone-8 [inside] => NAD [inside] + 4 H+ [outside] + Ubiquinol-8 [inside]
NADH dehydrogenase [ubiquinone] (EC 1.6.5.3) mitochondrial-encoded chain 3, ND3
  genes: Medtr2g040140.1
  NADH [inside] + 5 H+ [inside] + Ubiquinone-8 [inside] => NAD [inside] + 4 H+ [outside] + Ubiquinol-8 [inside]
NADH dehydrogenase [ubiquinone] (EC 1.6.5.3) mitochondrial-encoded chain 4, ND4
  genes: Medtr0082s0060.1, Medtr0082s0090.1
  NADH [inside] + 5 H+ [inside] + Ubiquinone-8 [inside] => NAD [inside] + 4 H+ [outside] + Ubiquinol-8 [inside]
NADH dehydrogenase [ubiquinone] (EC 1.6.5.3) mitochondrial-encoded chain 5, ND5
  genes: Medtr3g082500.1
  NADH [inside] + 5 H+ [inside] + Ubiquinone-8 [inside] => NAD [inside] + 4 H+ [outside] + Ubiquinol-8 [inside]
NADH dehydrogenase [ubiquinone] 1 alpha subcomplex subunit 1
  genes: Medtr8g005360.1
  NADH [inside] + 5 H+ [inside] + Ubiquinone-8 [inside] => NAD [inside] + 4 H+ [outside] + Ubiquinol-8 [inside]
NADH dehydrogenase [ubiquinone] 1 alpha subcomplex subunit 12
  genes: Medtr8g009960.1
  NADH [inside] + 5 H+ [inside] + Ubiquinone-8 [inside] => NAD [inside] + 4 H+ [outside] + Ubiquinol-8 [inside]
NADH dehydrogenase [ubiquinone] 1 alpha subcomplex subunit 13
  genes: Medtr1g046380.1
  NADH [inside] + 5 H+ [inside] + Ubiquinone-8 [inside] => NAD [inside] + 4 H+ [outside] + Ubiquinol-8 [inside]
NADH dehydrogenase [ubiquinone] 1 alpha subcomplex subunit 2
  genes: Medtr8g012945.3, Medtr2g034290.1
  NADH [inside] + 5 H+ [inside] + Ubiquinone-8 [inside] => NAD [inside] + 4 H+ [outside] + Ubiquinol-8 [inside]
NADH dehydrogenase [ubiquinone] 1 alpha subcomplex subunit 5
  genes: Medtr6g053280.1
  NADH [inside] + 5 H+ [inside] + Ubiquinone-8 [inside] => NAD [inside] + 4 H+ [outside] + Ubiquinol-8 [inside]
NADH dehydrogenase [ubiquinone] 1 alpha subcomplex subunit 6
  genes: Medtr8g040150.1
  NADH [inside] + 5 H+ [inside] + Ubiquinone-8 [inside] => NAD [inside] + 4 H+ [outside] + Ubiquinol-8 [inside]
NADH dehydrogenase [ubiquinone] 1 alpha subcomplex subunit 8
  genes: Medtr8g035900.1
  NADH [inside] + 5 H+ [inside] + Ubiquinone-8 [inside] => NAD [inside] + 4 H+ [outside] + Ubiquinol-8 [inside]
NADH dehydrogenase [ubiquinone] 1 alpha subcomplex subunit 9
  genes: Medtr1g069455.1
  NADH [inside] + 5 H+ [inside] + Ubiquinone-8 [inside] => NAD [inside] + 4 H+ [outside] + Ubiquinol-8 [inside]
NADH dehydrogenase [ubiquinone] 1 beta subcomplex subunit 10
  genes: Medtr6g084520.1
  NADH [inside] + 5 H+ [inside] + Ubiquinone-8 [inside] => NAD [inside] + 4 H+ [outside] + Ubiquinol-8 [inside]
NADH dehydrogenase [ubiquinone] 1 beta subcomplex subunit 2
  genes: Medtr4g075160.1
  NADH [inside] + 5 H+ [inside] + Ubiquinone-8 [inside] => NAD [inside] + 4 H+ [outside] + Ubiquinol-8 [inside]
NADH dehydrogenase [ubiquinone] 1 beta subcomplex subunit 3
  genes: Medtr2g036340.1, Medtr4g134550.1, Medtr8g046930.1
  NADH [inside] + 5 H+ [inside] + Ubiquinone-8 [inside] => NAD [inside] + 4 H+ [outside] + Ubiquinol-8 [inside]
NADH dehydrogenase [ubiquinone] 1 beta subcomplex subunit 7
  genes: Medtr1g112480.1
  NADH [inside] + 5 H+ [inside] + Ubiquinone-8 [inside] => NAD [inside] + 4 H+ [outside] + Ubiquinol-8 [inside]
NADH dehydrogenase [ubiquinone] 1 beta subcomplex subunit 8
  genes: Medtr4g101140.1
  NADH [inside] + 5 H+ [inside] + Ubiquinone-8 [inside] => NAD [inside] + 4 H+ [outside] + Ubiquinol-8 [inside]
NADH dehydrogenase [ubiquinone] 1 beta subcomplex subunit 9
  genes: Medtr3g117550.1
  NADH [inside] + 5 H+ [inside] + Ubiquinone-8 [inside] => NAD [inside] + 4 H+ [outside] + Ubiquinol-8 [inside]
NADH dehydrogenase [ubiquinone] flavoprotein 1 (EC 1.6.5.3) (EC 1.6.99.3)
  genes: Medtr1g042300.2
  NADH [inside] + 5 H+ [inside] + Ubiquinone-8 [inside] => NAD [inside] + 4 H+ [outside] + Ubiquinol-8 [inside]
NADH dehydrogenase [ubiquinone] flavoprotein 2 (EC 1.6.5.3) (EC 1.6.99.3)
  genes: Medtr2g104110.1
  NADH [inside] + 5 H+ [inside] + Ubiquinone-8 [inside] => NAD [inside] + 4 H+ [outside] + Ubiquinol-8 [inside]
NADH dehydrogenase [ubiquinone] iron-sulfur protein 1 (EC 1.6.5.3) (EC 1.6.99.3)
  genes: Medtr3g065130.1
  NADH [inside] + 5 H+ [inside] + Ubiquinone-8 [inside] => NAD [inside] + 4 H+ [outside] + Ubiquinol-8 [inside]
NADH dehydrogenase [ubiquinone] iron-sulfur protein 2 (EC 1.6.5.3) (EC 1.6.99.3)
  genes: Medtr0165s0060.1
  NADH [inside] + 5 H+ [inside] + Ubiquinone-8 [inside] => NAD [inside] + 4 H+ [outside] + Ubiquinol-8 [inside]
NADH dehydrogenase [ubiquinone] iron-sulfur protein 3 (EC 1.6.5.3) (EC 1.6.99.3)
  genes: Medtr0212s0080.1, Medtr8g059730.1
  NADH [inside] + 5 H+ [inside] + Ubiquinone-8 [inside] => NAD [inside] + 4 H+ [outside] + Ubiquinol-8 [inside]
NADH dehydrogenase [ubiquinone] iron-sulfur protein 4
  genes: Medtr4g097160.1
  NADH [inside] + 5 H+ [inside] + Ubiquinone-8 [inside] => NAD [inside] + 4 H+ [outside] + Ubiquinol-8 [inside]
NADH dehydrogenase [ubiquinone] iron-sulfur protein 5
  genes: Medtr8g058533.1
  NADH [inside] + 5 H+ [inside] + Ubiquinone-8 [inside] => NAD [inside] + 4 H+ [outside] + Ubiquinol-8 [inside]
NADH dehydrogenase [ubiquinone] iron-sulfur protein 6
  genes: Medtr4g077807.1
  NADH [inside] + 5 H+ [inside] + Ubiquinone-8 [inside] => NAD [inside] + 4 H+ [outside] + Ubiquinol-8 [inside]
NADH dehydrogenase [ubiquinone] iron-sulfur protein 7 (EC 1.6.5.3) (EC 1.6.99.3)
  genes: Medtr3g104310.1
  NADH [inside] + 5 H+ [inside] + Ubiquinone-8 [inside] => NAD [inside] + 4 H+ [outside] + Ubiquinol-8 [inside]
NADH dehydrogenase [ubiquinone] iron-sulfur protein 8 (EC 1.6.5.3) (EC 1.6.99.3)
  genes: Medtr8g010570.1, Medtr6g042210.1, Medtr3g054410.1, Medtr4g050810.1, Medtr7g021700.1, Medtr5g063400.1, Medtr3g450170.1, Medtr8g086030.1, Medtr4g070120.1, Medtr0002s0160.1, Medtr5g015855.1
  NADH [inside] + 5 H+ [inside] + Ubiquinone-8 [inside] => NAD [inside] + 4 H+ [outside] + Ubiquinol-8 [inside]

PlantSEED subsystem: Respiratory complex I (mitochondrial).
Class: Energy
MetaCyc pathways covered: aerobic respiration I (cytochrome c); aerobic respiration III (alternative oxidase pathway)